Pathway: Glyoxylate and dicarboxylate metabolism - Gluconobacter frateurii
KEGG pathway gfa00630
Organism: Gluconobacter frateurii (Prokaryotes > Bacteria > Alphaproteobacteria > Gluconobacter)
Genes are placed on KEGG's reference pathway by orthology. The organism may not use every step.
Class: Metabolism > Carbohydrate metabolism

## Reactions
2-Phosphoglycolate => Glycolate. 2-Phosphoglycolate + H2O <=> Glycolate + Orthophosphate (R01334, EC 3.1.3.18). Catalysed by phosphoglycolate phosphatase: MKW11_07660.
Hydrogen peroxide => Oxygen. 2 Hydrogen peroxide <=> Oxygen + 2 H2O (R00009, EC 1.11.1.6). Catalysed by catalase: MKW11_05795, MKW11_06135, MKW11_11920.
Glycine => L-Serine. 5,10-Methylenetetrahydrofolate + Glycine + H2O <=> Tetrahydrofolate + L-Serine (R00945, EC 2.1.2.1). Catalysed by glycine hydroxymethyltransferase: MKW11_14520.
Hydroxypyruvate => D-Glycerate. D-Glycerate + NAD+ <=> Hydroxypyruvate + NADH + H+ (R01388, EC 1.1.1.81). Catalysed by glyoxylate/hydroxypyruvate reductase: MKW11_12880.
Hydroxypyruvate => D-Glycerate. D-Glycerate + NADP+ <=> Hydroxypyruvate + NADPH + H+ (R01392, EC 1.1.1.79, 1.1.1.81). Catalysed by glyoxylate/hydroxypyruvate reductase: MKW11_12880.
Glycine => Ammonia. Glycine + Tetrahydrofolate + NAD+ <=> 5,10-Methylenetetrahydrofolate + Ammonia + CO2 + NADH + H+ (R01221, EC 1.4.1.27). Catalysed by glycine cleavage system P protein (glycine dehydrogenase): gcvP (MKW11_05890); dihydrolipoyl dehydrogenase: lpdA (MKW11_14425); glycine cleavage system T protein (aminomethyltransferase): gcvT (MKW11_05880); glycine cleavage system H protein: gcvH (MKW11_05885).
Acetyl-CoA + Oxaloacetate <=> Citrate. Citrate + CoA <=> Acetyl-CoA + H2O + Oxaloacetate (R00351, EC 2.3.3.1). Catalysed by citrate synthase: MKW11_10350.
Citrate <=> cis-Aconitate. Citrate <=> cis-Aconitate + H2O (R01325, EC 4.2.1.3). Catalysed by aconitate hydratase: acnA (MKW11_03515).
cis-Aconitate <=> Isocitrate. Isocitrate <=> cis-Aconitate + H2O (R01900, EC 4.2.1.3). Catalysed by aconitate hydratase: acnA.
Glycolaldehyde <=> Glycolate. Glycolaldehyde + NAD+ + H2O <=> Glycolate + NADH + H+ (R01333, EC 1.2.1.21). Catalysed by lactaldehyde dehydrogenase / glycolaldehyde dehydrogenase: aldA (MKW11_08795).
Glycolate <=> Glyoxylate. Glycolate + NADP+ <=> Glyoxylate + NADPH + H+ (R00465, EC 1.1.1.79). Catalysed by glyoxylate/hydroxypyruvate reductase: MKW11_12880.
L-Glutamate => L-Glutamine. ATP + L-Glutamate + Ammonia <=> ADP + Orthophosphate + L-Glutamine (R00253, EC 6.3.1.2). Catalysed by glutamine synthetase: glnA (MKW11_05920).
D-Glycerate => 2-Phospho-D-glycerate. D-Glycerate + ATP <=> 2-Phospho-D-glycerate + ADP (R08572, EC 2.7.1.165). Catalysed by glycerate 2-kinase: MKW11_07395.
Acetate => Acetyl-CoA. ATP + Acetate + CoA <=> AMP + Diphosphate + Acetyl-CoA (R00235, EC 6.2.1.1). Catalysed by acetyl-CoA synthetase: acs (MKW11_10880).
4-Hydroxy-2-oxoglutarate <=> Pyruvate + Glyoxylate (R00470, EC 4.1.3.42). Catalysed by 2-dehydro-3-deoxyphosphogluconate aldolase / (4S)-4-hydroxy-2-oxoglutarate aldolase: eda (MKW11_02300).
N-Formylderivatives => Formate. 10-Formyltetrahydrofolate + H2O <=> Formate + Tetrahydrofolate (R00944, EC 3.5.1.10). Catalysed by formyltetrahydrofolate deformylase: purU (MKW11_14025).
meso-Tartaric acid <=> 2-Hydroxy-3-oxosuccinate. meso-Tartaric acid + NAD+ <=> 2-Hydroxy-3-oxosuccinate + NADH + H+ (R02545, EC 1.1.1.93). Catalysed by tartrate dehydrogenase/decarboxylase / D-malate dehydrogenase: MKW11_12830.
(R,R)-Tartaric acid <=> 2-Hydroxy-3-oxosuccinate. (R,R)-Tartaric acid + NAD+ <=> 2-Hydroxy-3-oxosuccinate + NADH + H+ (R06180, EC 1.1.1.93). Catalysed by tartrate dehydrogenase/decarboxylase / D-malate dehydrogenase: MKW11_12830.

## Compounds on the reference map, across all species
Oxygen; CO2; Ammonia; Pyruvate; Acetyl-CoA; L-Glutamate; 2-Oxoglutarate; Hydrogen peroxide; Acetate; Oxaloacetate; Glycine; Succinate; Glyoxylate; Formate; L-Glutamine; L-Serine; Succinyl-CoA; Propanoyl-CoA; Glycerone phosphate; Butanoyl-CoA; (S)-Malate; Citrate; Glycolate; Hydroxypyruvate; 3-Phospho-D-glycerate; Oxalate; D-Glycerate; Glycolaldehyde; Isocitrate; Oxalyl-CoA; Acetoacetyl-CoA; cis-Aconitate; meso-Tartaric acid; 2-Phospho-D-glycerate; (S)-Methylmalonyl-CoA; Formyl-CoA; Crotonoyl-CoA; Pentanoyl-CoA; (R,R)-Tartaric acid; Dihydroxyfumarate; 2-Phosphoglycolate; 4-Hydroxy-2-oxoglutarate; 2-Hydroxy-3-oxopropanoate; D-Ribulose 1,5-bisphosphate; (R)-Methylmalonyl-CoA; Ethylene glycol; Mesaconate; 3-Ethylmalate; 3-Oxalomalate; 3-Propylmalate; Formyl phosphate; 2-Hydroxy-3-oxoadipate; 2-Hydroxy-3-oxosuccinate; trans-2,3-Epoxysuccinate; (R)-3-Hydroxybutanoyl-CoA; L-threo-3-Methylaspartate; L-Malyl-CoA; L-erythro-3-Methylmalyl-CoA; 2-Methylfumaryl-CoA; N-Formylderivatives; (2S)-Ethylmalonyl-CoA; (2S)-Methylsuccinyl-CoA; (2R)-Ethylmalonyl-CoA; D-Ribulose 1-phosphate

## Modules complete in this genome
Glycine cleavage system (M00621)

## Related pathways
Glycolysis / Gluconeogenesis; Citrate cycle (TCA cycle); Pentose phosphate pathway; Ascorbate and aldarate metabolism; Fatty acid degradation; Purine metabolism; Alanine, aspartate and glutamate metabolism; Glycine, serine and threonine metabolism; Pyruvate metabolism; Carbon fixation by Calvin cycle; Vitamin B6 metabolism; Nitrogen metabolism
